Organism: Populus trichocarpa
Source: MapMan bin assignment (PLAZA 5.0)

Genes assigned to this bin (2):
- LOC18098676 (40S ribosomal protein S21-2)
- LOC7481738 (40S ribosomal protein S21-2)

MapMan bin: Protein biosynthesis > ribosome biogenesis > small ribosomal subunit (SSU) > SSU proteome > component RPS21
Identifier: 17.1.3.1.23
Parent bin: Protein biosynthesis > ribosome biogenesis > small ribosomal subunit (SSU) > SSU proteome
